Glycine and Serine Metabolism in Nocardia amikacinitolerans NBRC 108937
Subsystem of EMBL GEMs Nocardia amikacinitolerans NBRC 108937, a genome-scale metabolic model of Nocardia amikacinitolerans NBRC 108937. It holds 9 reactions and 9 genes.
The model file names no subsystems; reactions are grouped by the subsystem or pathway that their identifiers have in BiGG, VMH, KEGG or MetaCyc, so a group may be only a fragment of its pathway.

reaction | equation | compartment | EC | gene rule | PMID
D-serine dehydrogenase | NADP+ + D-Serine <-> 2-Aminomalonate semialdehyde + H+ + NADPH | cytosol | - | WP_067792692.1 | -
L-serine dehydrogenase | NADP+ + L-Serine <-> 2-Aminomalonate semialdehyde + H+ + NADPH | cytosol | 1.1.1.276 | WP_067792692.1 | -
Phosphoglycerate dehydrogenase | 3-Phospho-D-glycerate + NAD+ -> 3-Phosphohydroxypyruvate + H+ + NADH | cytosol | 1.1.1.95 | WP_067781910.1 | -
Phosphoserine transaminase | 3-Phosphohydroxypyruvate + L-Glutamate -> 2-Oxoglutarate + O-Phospho-L-serine | cytosol | 2.6.1.52 | WP_067785542.1 | -
Phosphoserine phosphatase (L-serine) | H2O + O-Phospho-L-serine -> Phosphate + L-Serine | cytosol | 3.1.3.3 | WP_067781575.1 or WP_084483455.1 | -
Glycine hydroxymethyltransferase, reversible | L-Serine + 5,6,7,8-Tetrahydrofolate <-> Glycine + H2O + 5,10-Methylenetetrahydrofolate | cytosol | 2.1.2.1 | WP_067784713.1 | -
Glycine C-acetyltransferase | Acetyl-CoA + Glycine <-> L-2-Amino-3-oxobutanoate + CoA | cytosol | 2.3.1.37 | WP_067778152.1 | -
L-serine deaminase | L-Serine -> Ammonium + Pyruvate | cytosol | 4.3.1.19 | WP_067793040.1 | -
L-threonine dehydrogenase | NAD+ + L-Threonine -> L-2-Amino-3-oxobutanoate + H+ + NADH | cytosol | 1.1.1.103 | WP_067779755.1 | -

Genes: WP_067792692.1, WP_067784713.1, WP_067778152.1, WP_067781910.1, WP_067785542.1, WP_067781575.1, WP_084483455.1, WP_067793040.1, WP_067779755.1